Pathway: Alanine, aspartate and glutamate metabolism - Azospirillum oryzae
KEGG pathway aoz00250
Organism: Azospirillum oryzae (Prokaryotes > Bacteria > Alphaproteobacteria > Azospirillum)
The steps and any description are KEGG's general ones. This genome's genes are matched to them by orthology.
Class: Metabolism > Amino acid metabolism

[GABA (gamma-Aminobutyrate) shunt (module M00027, partly present)]
Step 1: L-Glutamate => 4-Aminobutanoate. Reaction R00261. No gene is listed for this step.
Step 2: 4-Aminobutanoate <=> Succinate semialdehyde. 4-Aminobutanoate + 2-Oxoglutarate <=> Succinate semialdehyde + L-Glutamate (R01648, EC 2.6.1.19). Catalysed by 4-aminobutyrate aminotransferase / (S)-3-amino-2-methylpropionate transaminase / 5-aminovalerate transaminase: gabT (HUE56_01355). Alternatively: 4-Aminobutanoate + Pyruvate <=> Succinate semialdehyde + L-Alanine (R10178, EC 2.6.1.96). Catalysed by 4-aminobutyrate---pyruvate transaminase: HUE56_28285, HUE56_10985.
Step 3: Succinate semialdehyde => Succinate. Succinate semialdehyde + NAD+ + H2O <=> Succinate + NADH + H+ (R00713, EC 1.2.1.16). Catalysed by succinate-semialdehyde dehydrogenase / glutarate-semialdehyde dehydrogenase: HUE56_26105, HUE56_01360, HUE56_02235. Alternatively: Succinate semialdehyde + NADP+ + H2O <=> Succinate + NADPH + H+ (R00714, EC 1.2.1.16, 1.2.1.79). Catalysed by succinate-semialdehyde dehydrogenase / glutarate-semialdehyde dehydrogenase: HUE56_26105, HUE56_01360, HUE56_02235.

[Further reactions]
* L-Glutamate <=> Ammonia + 2-Oxoglutarate. L-Glutamate + NAD+ + H2O <=> 2-Oxoglutarate + Ammonia + NADH + H+ (R00243, EC 1.4.1.2). Catalysed by glutamate dehydrogenase: HUE56_26805.
* L-Glutamate <=> Ammonia + 2-Oxoglutarate. L-Glutamate + NADP+ + H2O <=> 2-Oxoglutarate + Ammonia + NADPH + H+ (R00248, EC 1.4.1.13). Catalysed by glutamate synthase (NADPH) large chain: gltB (HUE56_09910); glutamate synthase (NADPH) small chain: HUE56_09905.
* L-Glutamine + 2-Oxoglutarate => L-Glutamate. 2 L-Glutamate + NADP+ <=> L-Glutamine + 2-Oxoglutarate + NADPH + H+ (R00114, EC 1.4.1.13). Catalysed by glutamate synthase (NADPH) large chain: gltB; glutamate synthase (NADPH) small chain: HUE56_09905.
* L-Glutamate => L-Glutamine. ATP + L-Glutamate + Ammonia <=> ADP + Orthophosphate + L-Glutamine (R00253, EC 6.3.1.2). Catalysed by glutamine synthetase: HUE56_03820, glnA (HUE56_14855).
* L-Glutamine => Ammonia + L-Glutamate. L-Glutamine + H2O <=> L-Glutamate + Ammonia (R00256, EC 3.5.1.2, 6.3.5.5). Catalysed by carbamoyl-phosphate synthase large subunit: carB (HUE56_11565); carbamoyl-phosphate synthase small subunit: carA (HUE56_19015); phosphoribosylformylglycinamidine synthase subunit PurQ / glutaminase: purQ (HUE56_13200).
* L-Glutamine => Carbamoyl phosphate. 2 ATP + L-Glutamine + HCO3- + H2O <=> 2 ADP + Orthophosphate + L-Glutamate + Carbamoyl phosphate (R00575, EC 6.3.5.5). Catalysed by carbamoyl-phosphate synthase large subunit: carB; carbamoyl-phosphate synthase small subunit: carA.
* L-Glutamine => D-Glucosamine 6-phosphate. L-Glutamine + D-Fructose 6-phosphate <=> L-Glutamate + D-Glucosamine 6-phosphate (R00768, EC 2.6.1.16). Catalysed by glutamine---fructose-6-phosphate transaminase (isomerizing): glmS (HUE56_25520).
* L-Glutamine => 5-Phosphoribosylamine. 5-Phosphoribosylamine + Diphosphate + L-Glutamate <=> L-Glutamine + 5-Phospho-alpha-D-ribose 1-diphosphate + H2O (R01072, EC 2.4.2.14). Catalysed by amidophosphoribosyltransferase: HUE56_18655.
* (S)-1-Pyrroline-5-carboxylate <=> L-Glutamate. (S)-1-Pyrroline-5-carboxylate + NAD+ + 2 H2O <=> L-Glutamate + NADH + H+ (R00707, EC 1.2.1.88). Catalysed by RHH-type transcriptional regulator, proline utilization regulon repressor / proline dehydrogenase / delta 1-pyrroline-5-carboxylate dehydrogenase: putA (HUE56_23850).
* (S)-1-Pyrroline-5-carboxylate <=> L-Glutamate. (S)-1-Pyrroline-5-carboxylate + NADP+ + 2 H2O <=> L-Glutamate + NADPH + H+ (R00708, EC 1.2.1.88). Catalysed by RHH-type transcriptional regulator, proline utilization regulon repressor / proline dehydrogenase / delta 1-pyrroline-5-carboxylate dehydrogenase: putA.
* Pyruvate => L-Alanine. L-Alanine + NAD+ + H2O <=> Pyruvate + Ammonia + NADH + H+ (R00396, EC 1.4.1.1). Catalysed by alanine dehydrogenase: ald (HUE56_06850).
* L-Aspartate <=> Oxaloacetate. L-Aspartate + 2-Oxoglutarate <=> Oxaloacetate + L-Glutamate (R00355, EC 2.6.1.1). Catalysed by aspartate aminotransferase: HUE56_11215.
* L-Aspartate => Oxaloacetate. L-Aspartate + H2O + Oxygen <=> Oxaloacetate + Ammonia + Hydrogen peroxide (R00357, EC 1.4.3.16). Catalysed by L-aspartate oxidase: HUE56_05190.
* L-Asparagine => L-Aspartate. L-Asparagine + H2O <=> L-Aspartate + Ammonia (R00485, EC 3.5.1.1). Catalysed by L-asparaginase: HUE56_22315; L-asparaginase / beta-aspartyl-peptidase: HUE56_25410.
* L-Aspartate <=> L-Asparagine. ATP + L-Aspartate + L-Glutamine + H2O <=> AMP + Diphosphate + L-Asparagine + L-Glutamate (R00578, EC 6.3.5.4). Catalysed by asparagine synthase (glutamine-hydrolysing): asnB (HUE56_24685), HUE56_24900, asnB (HUE56_00315), HUE56_00740.
* L-Aspartate => N6-(1,2-Dicarboxyethyl)-AMP. GTP + IMP + L-Aspartate <=> GDP + Orthophosphate + N6-(1,2-Dicarboxyethyl)-AMP (R01135, EC 6.3.4.4). Catalysed by adenylosuccinate synthase: HUE56_03420.
* N6-(1,2-Dicarboxyethyl)-AMP => Fumarate. N6-(1,2-Dicarboxyethyl)-AMP <=> Fumarate + AMP (R01083, EC 4.3.2.2). Catalysed by adenylosuccinate lyase: HUE56_20445.
* L-Aspartate => N-Carbamoyl-L-aspartate. Carbamoyl phosphate + L-Aspartate <=> Orthophosphate + N-Carbamoyl-L-aspartate (R01397, EC 2.1.3.2). Catalysed by aspartate carbamoyltransferase catalytic subunit: HUE56_16705.
* L-Aspartate => N-(L-Arginino)succinate. ATP + L-Citrulline + L-Aspartate <=> AMP + Diphosphate + N-(L-Arginino)succinate (R01954, EC 6.3.4.5). Catalysed by argininosuccinate synthase: HUE56_11320.
* N-(L-Arginino)succinate => Fumarate. N-(L-Arginino)succinate <=> Fumarate + L-Arginine (R01086, EC 4.3.2.1). Catalysed by argininosuccinate lyase: argH (HUE56_04255), argH (HUE56_06340).

[Compounds on the reference map, across all species]
Ammonia; Pyruvate; L-Glutamate; 2-Oxoglutarate; Oxaloacetate; L-Alanine; Succinate; L-Aspartate; L-Glutamine; Fumarate; L-Asparagine; Citrate; Carbamoyl phosphate; Succinate semialdehyde; 4-Aminobutanoate; D-Glucosamine 6-phosphate; D-Aspartate; N-Carbamoyl-L-aspartate; 2-Oxoglutaramate; N-Acetyl-L-aspartate; 2-Oxosuccinamate; 5-Phosphoribosylamine; N-(L-Arginino)succinate; N6-(1,2-Dicarboxyethyl)-AMP; (S)-1-Pyrroline-5-carboxylate; N-Acetylaspartylglutamate; beta-Citryl-L-glutamate; N-Acetylaspartylglutamylglutamate

[Related pathways]
* Glycolysis / Gluconeogenesis; Citrate cycle (TCA cycle); Arginine biosynthesis; Purine metabolism; Pyrimidine metabolism; Glycine, serine and threonine metabolism; Monobactam biosynthesis; Lysine biosynthesis; Arginine and proline metabolism; Histidine metabolism; beta-Alanine metabolism; Cyanoamino acid metabolism; D-Amino acid metabolism; Glutathione metabolism; Amino sugar and nucleotide sugar metabolism; Pyruvate metabolism; Glyoxylate and dicarboxylate metabolism; Butanoate metabolism; C5-Branched dibasic acid metabolism; Nicotinate and nicotinamide metabolism; Pantothenate and CoA biosynthesis; Porphyrin metabolism; Nitrogen metabolism
